Terpenoid backbone biosynthesis - Parabacteroides distasonis
KEGG pathway pdi00900
Organism: Parabacteroides distasonis (Prokaryotes > Bacteria > Bacteroidota > Parabacteroides)
Genes are placed on KEGG's reference pathway by orthology. The organism may not use every step.
Class: Metabolism > Metabolism of terpenoids and polyketides

Terpenoids, also known as isoprenoids, are a large class of natural products consisting of isoprene (C5) units. There are two biosynthetic pathways, the mevalonate pathway and the non-mevalonate pathway or the MEP/DOXP pathway, for the terpenoid building blocks: isopentenyl diphosphate (IPP) and dimethylallyl diphosphate (DMAPP). The action of prenyltransferases then generates higher-order building blocks: geranyl diphosphate (GPP), farsenyl diphosphate (FPP), and geranylgeranyl diphosphate (GGPP), which are the precursors of monoterpenoids (C10), sesquiterpenoids (C15), and diterpenoids (C20), respectively. Condensation of these building blocks gives rise to the precursors of sterols (C30) and carotenoids (C40). The MEP/DOXP pathway is absent in higher animals and fungi, but in green plants the MEP/DOXP and mevalonate pathways co-exist in separate cellular compartments. The MEP/DOXP pathway, operating in the plastids, is responsible for the formation of essential oil monoterpenes and linalyl acetate, some sesquiterpenes, diterpenes, and carotenoids and phytol. The mevalonate pathway, operating in the cytosol, gives rise to triterpenes, sterols, and most sesquiterpenes.

## C5 isoprenoid biosynthesis, non-mevalonate pathway (module M00096, partly present)
1. D-Glyceraldehyde 3-phosphate + Pyruvate <=> 1-Deoxy-D-xylulose 5-phosphate. Pyruvate + D-Glyceraldehyde 3-phosphate <=> 1-Deoxy-D-xylulose 5-phosphate + CO2 (R05636, EC 2.2.1.7). Catalysed by 1-deoxy-D-xylulose-5-phosphate synthase: BDI_2664.
2. 1-Deoxy-D-xylulose 5-phosphate => 2-C-Methyl-D-erythritol 4-phosphate. 2-C-Methyl-D-erythritol 4-phosphate + NADP+ <=> 1-Deoxy-D-xylulose 5-phosphate + NADPH + H+ (R05688, EC 1.1.1.267). Catalysed by 1-deoxy-D-xylulose-5-phosphate reductoisomerase: BDI_0480.
3. 2-C-Methyl-D-erythritol 4-phosphate => 4-(Cytidine 5'-diphospho)-2-C-methyl-D-erythritol. 2-C-Methyl-D-erythritol 4-phosphate + CTP <=> 4-(Cytidine 5'-diphospho)-2-C-methyl-D-erythritol + Diphosphate (R05633, EC 2.7.7.60). Catalysed by 2-C-methyl-D-erythritol 4-phosphate cytidylyltransferase: BDI_2700, BDI_3625.
4. 4-(Cytidine 5'-diphospho)-2-C-methyl-D-erythritol => 2-Phospho-4-(cytidine 5'-diphospho)-2-C-methyl-D-erythritol. 4-(Cytidine 5'-diphospho)-2-C-methyl-D-erythritol + ATP <=> 2-Phospho-4-(cytidine 5'-diphospho)-2-C-methyl-D-erythritol + ADP (R05634, EC 2.7.1.148). Catalysed by 4-diphosphocytidyl-2-C-methyl-D-erythritol kinase: BDI_0715.
5. 2-Phospho-4-(cytidine 5'-diphospho)-2-C-methyl-D-erythritol => 2-C-Methyl-D-erythritol 2,4-cyclodiphosphate. 2-Phospho-4-(cytidine 5'-diphospho)-2-C-methyl-D-erythritol <=> 2-C-Methyl-D-erythritol 2,4-cyclodiphosphate + CMP (R05637, EC 4.6.1.12). Catalysed by 2-C-methyl-D-erythritol 2,4-cyclodiphosphate synthase: BDI_2574.
6. 2-C-Methyl-D-erythritol 2,4-cyclodiphosphate => 1-Hydroxy-2-methyl-2-butenyl 4-diphosphate. 2-C-Methyl-D-erythritol 2,4-cyclodiphosphate + 2 Reduced ferredoxin <=> 1-Hydroxy-2-methyl-2-butenyl 4-diphosphate + H2O + 2 Oxidized ferredoxin (R08689, EC 1.17.7.1). Catalysed by (E)-4-hydroxy-3-methylbut-2-enyl-diphosphate synthase: BDI_3173. Alternatively: 1-Hydroxy-2-methyl-2-butenyl 4-diphosphate + H2O + Oxidized flavodoxin <=> 2-C-Methyl-D-erythritol 2,4-cyclodiphosphate + Reduced flavodoxin (R10859, EC 1.17.7.3). Catalysed by (E)-4-hydroxy-3-methylbut-2-enyl-diphosphate synthase: BDI_3173.
7. 1-Hydroxy-2-methyl-2-butenyl 4-diphosphate => Isopentenyl diphosphate. 1-Hydroxy-2-methyl-2-butenyl 4-diphosphate + 2 Reduced ferredoxin + 2 H+ <=> Isopentenyl diphosphate + 2 Oxidized ferredoxin + H2O (R05884, EC 1.17.7.4). Catalysed by 4-hydroxy-3-methylbut-2-en-1-yl diphosphate reductase: BDI_3740.
8. Isopentenyl diphosphate <=> Dimethylallyl diphosphate. Reaction R01123. No gene is listed for this step.

## C10-C20 isoprenoid biosynthesis, bacteria (module M00364, partly present)
1. Dimethylallyl diphosphate + Isopentenyl diphosphate => Geranyl diphosphate. Dimethylallyl diphosphate + Isopentenyl diphosphate <=> Diphosphate + Geranyl diphosphate (R01658, EC 2.5.1.1). Catalysed by geranylgeranyl diphosphate synthase, type II: BDI_3736.
2. Geranyl diphosphate + Isopentenyl diphosphate => trans,trans-Farnesyl diphosphate. Geranyl diphosphate + Isopentenyl diphosphate <=> Diphosphate + trans,trans-Farnesyl diphosphate (R02003, EC 2.5.1.10). Catalysed by geranylgeranyl diphosphate synthase, type II: BDI_3736.
3. trans,trans-Farnesyl diphosphate + Isopentenyl diphosphate => Geranylgeranyl diphosphate. trans,trans-Farnesyl diphosphate + Isopentenyl diphosphate <=> Diphosphate + Geranylgeranyl diphosphate (R02061, EC 2.5.1.29). Catalysed by geranylgeranyl diphosphate synthase, type II: BDI_3736.

## Further reactions
* 1-Hydroxy-2-methyl-2-butenyl 4-diphosphate => Dimethylallyl diphosphate. Dimethylallyl diphosphate + 2 Oxidized ferredoxin + H2O <=> 1-Hydroxy-2-methyl-2-butenyl 4-diphosphate + 2 Reduced ferredoxin + 2 H+ (R08210, EC 1.17.7.4). Catalysed by 4-hydroxy-3-methylbut-2-en-1-yl diphosphate reductase: BDI_3740.
* trans,trans-Farnesyl diphosphate => di-trans,poly-cis-Undecaprenyl diphosphate. trans,trans-Farnesyl diphosphate + 8 Isopentenyl diphosphate <=> di-trans,poly-cis-Undecaprenyl diphosphate + 8 Diphosphate (R06447, EC 2.5.1.31). Catalysed by undecaprenyl diphosphate synthase: BDI_3698.
* trans,trans-Farnesyl diphosphate => all-trans-Octaprenyl diphosphate. trans,trans-Farnesyl diphosphate + 5 Isopentenyl diphosphate <=> all-trans-Octaprenyl diphosphate + 5 Diphosphate (R09248, EC 2.5.1.90). Catalysed by octaprenyl-diphosphate synthase: BDI_2971.
